Glycerol degradation via glycerol kinase pathway in Rhizoctonia solani

Class: Polyol metabolism. Proteins placed by automatic annotation (unreviewed entries).

Other members. Genes: GK (RSOLAG22IIIB_03661, A0A0K6FRE2)
